# Ascorbate and aldarate metabolism - Treponema primitia
KEGG pathway tpi00053
Organism: Treponema primitia (Prokaryotes > Bacteria > Spirochaetota > Treponema)
Derived from the reference map by orthology, which does not show that the pathway is active here.
Class: Metabolism > Carbohydrate metabolism

[UDP-GlcA/GalA biosynthesis, UDP-Glc => UDP-GlcA => UDP-GalA (module M00999, complete in this genome)]
(1) UDP-glucose => UDP-glucuronate. UDP-glucose + H2O + 2 NAD+ <=> UDP-glucuronate + 2 NADH + 2 H+ (R00286, EC 1.1.1.22). Catalysed by UDPglucose 6-dehydrogenase: TREPR_2367.
(2) UDP-glucuronate <=> UDP-D-galacturonate (R01385, EC 5.1.3.6). Catalysed by UDP-glucuronate 4-epimerase: TREPR_2368.

[Modules complete in this genome]
  UDP-GlcA/GalA biosynthesis, UDP-Glc => UDP-GlcA => UDP-GalA (M00999)
